Organism: Cyanidioschyzon merolae
Source: MapMan bin assignment (Mercator4 X4, Ensembl Plants 39)

Genes assigned to this bin (1):
- CYME_CMA098C (deoxyhypusine synthase)

MapMan bin: Protein biosynthesis > translation elongation > hypusination of eEF5 > deoxyhypusine synthase
Identifier: 17.4.6.1
Parent bin: Protein biosynthesis > translation elongation > hypusination of eEF5
